L-isoleucine biosynthesis in Xanthomonas graminis pv. arrhenatheri LMG 727

Class: Amino-acid biosynthesis. Proteins placed by automatic annotation (unreviewed entries).

Sub-pathway: L-isoleucine from 2-oxobutanoate
Step 1 of 4: acetolactate synthase (EC 2.2.1.6). Genes: ilvG (XTALMG727_2300, A0A0K2ZY77)
  2 pyruvate + H(+) = (2S)-2-acetolactate + CO2 [RHEA:25249]
Step 2 of 4: ketol-acid reductoisomerase (NADP(+)) (EC 1.1.1.86); ketol-acid reductoisomerase [NAD(P)(+)] (EC 1.1.1.383). Genes: ilvC (XTALMG727_2299, A0A0K2ZRI8)
  (2R)-2,3-dihydroxy-3-methylbutanoate + NADP(+) = (2S)-2-acetolactate + NADPH + H(+) [RHEA:22068]
  (2R,3R)-2,3-dihydroxy-3-methylpentanoate + NADP(+) = (S)-2-ethyl-2-hydroxy-3-oxobutanoate + NADPH + H(+) [RHEA:13493]
Step 3 of 4: dihydroxy-acid dehydratase (EC 4.2.1.9). Genes: ilvD (XTALMG727_2908, A0A0K3A0J5)
  (2R,3R)-2,3-dihydroxy-3-methylpentanoate = (S)-3-methyl-2-oxopentanoate + H2O [RHEA:27694]
  (2R)-2,3-dihydroxy-3-methylbutanoate = 3-methyl-2-oxobutanoate + H2O [RHEA:24809]
Step 4 of 4: branched-chain-amino-acid transaminase (EC 2.6.1.42). Genes: ilvE (XTALMG727_3243, A0A0K2ZYN7)
  L-leucine + 2-oxoglutarate = 4-methyl-2-oxopentanoate + L-glutamate [RHEA:18321]
  L-valine + 2-oxoglutarate = 3-methyl-2-oxobutanoate + L-glutamate [RHEA:24813]
  L-isoleucine + 2-oxoglutarate = (S)-3-methyl-2-oxopentanoate + L-glutamate [RHEA:24801]
